# Virma
Organism: Mus musculus (translated from human by orthology)
Identifier: E9PZY8

Regulation collected from pathway and interaction resources:
- E2f4 (Transcription factor E2F4) regulates transcription of Virma [HTRIdb; PMID 17531812]
- Foxp3 (Forkhead box protein P3) regulates transcription of Virma [HTRIdb; PMID 20554955]
- Binding partners, no direction known: Ywhaz [HINT, SPIKE; PMID 15161933, 35271311]